Glyoxylate cycle in Naumovozyma dairenensis CBS 421

Class: Carbohydrate metabolism. Proteins placed by automatic annotation (unreviewed entries).

Sub-pathway: (S)-malate from isocitrate
Step 2 of 2: malate synthase (EC 2.3.3.9). Genes: NDAI0F00990 (NDAI_0F00990, G0WCA7), NDAI0F02780 (NDAI_0F02780, G0WCT5)
  glyoxylate + acetyl-CoA + H2O = (S)-malate + CoA + H(+) [RHEA:18181]
